5-phospho-alpha-D-ribose 1-diphosphate biosynthesis in Leifsonia tongyongensis

Class: Metabolic intermediate biosynthesis. Proteins placed by automatic annotation (unreviewed entries).

Sub-pathway: 5-phospho-alpha-D-ribose 1-diphosphate from D-ribose 5-phosphate (route I)
Step 1 of 1: ribose-phosphate diphosphokinase (EC 2.7.6.1). Genes: prs (G3T36_14990, A0A6L9Y177)
  D-ribose 5-phosphate + ATP = 5-phospho-alpha-D-ribose 1-diphosphate + AMP + H(+) [RHEA:15609]
